A KEGG organism pathway
Organism: Colossoma macropomum (tambaqui) (Eukaryotes > Animals > Fishes > Characiformes)
The steps and any description are KEGG's general ones. This genome's genes are matched to them by orthology.

[Reactions]
  2-Oxo-3-hydroxy-4-phosphobutanoate <=> O-Phospho-4-hydroxy-L-threonine. O-Phospho-4-hydroxy-L-threonine + 2-Oxoglutarate <=> 2-Oxo-3-hydroxy-4-phosphobutanoate + L-Glutamate (R05085, EC 2.6.1.52). Catalysed by phosphoserine aminotransferase: psat1 (118826893).
  Pyridoxine phosphate => Pyridoxal phosphate. Pyridoxine phosphate + Oxygen <=> Hydrogen peroxide + Pyridoxal phosphate (R00278, EC 1.4.3.5). Catalysed by pyridoxamine 5'-phosphate oxidase: pnpo (118809444).
  Pyridoxal => Pyridoxal phosphate. ATP + Pyridoxal <=> ADP + Pyridoxal phosphate (R00174, EC 2.7.1.35). Catalysed by pyridoxine kinase: pdxkb (118802982), 118808076.
  Pyridoxal phosphate => Pyridoxal. Pyridoxal phosphate + H2O <=> Pyridoxal + Orthophosphate (R00173, EC 3.1.3.74). Catalysed by pyridoxal phosphatase: 118824690; pyridoxal phosphate phosphatase PHOSPHO2: phospho2 (118808647).
  Pyridoxal => 4-Pyridoxate. Pyridoxal + Oxygen + H2O <=> 4-Pyridoxate + Hydrogen peroxide (R01709, EC 1.2.3.1). Catalysed by aldehyde oxidase: 118801674, 118803793, aox5 (118803796).
  Pyridoxine <=> Pyridoxal. Pyridoxine + Oxygen <=> Pyridoxal + Hydrogen peroxide (R01711, EC 1.4.3.5). Catalysed by pyridoxamine 5'-phosphate oxidase: pnpo.
  Pyridoxine => Pyridoxine phosphate. ATP + Pyridoxine <=> ADP + Pyridoxine phosphate (R01909, EC 2.7.1.35). Catalysed by pyridoxine kinase: pdxkb, 118808076.
  Pyridoxine phosphate => Pyridoxine. Pyridoxine + Orthophosphate <=> Pyridoxine phosphate + H2O (R01911, EC 3.1.3.74). Catalysed by pyridoxal phosphatase: 118824690; pyridoxal phosphate phosphatase PHOSPHO2: phospho2.
  Pyridoxamine phosphate => Pyridoxal phosphate. Pyridoxamine phosphate + H2O + Oxygen <=> Pyridoxal phosphate + Ammonia + Hydrogen peroxide (R00277, EC 1.4.3.5). Catalysed by pyridoxamine 5'-phosphate oxidase: pnpo.
  Pyridoxamine <=> Pyridoxal. Pyridoxamine + H2O + Oxygen <=> Pyridoxal + Ammonia + Hydrogen peroxide (R01710, EC 1.4.3.5). Catalysed by pyridoxamine 5'-phosphate oxidase: pnpo.
  Pyridoxamine => Pyridoxamine phosphate. ATP + Pyridoxamine <=> ADP + Pyridoxamine phosphate (R02493, EC 2.7.1.35). Catalysed by pyridoxine kinase: pdxkb, 118808076.
  Pyridoxamine phosphate => Pyridoxamine. Pyridoxamine + Orthophosphate <=> Pyridoxamine phosphate + H2O (R02494, EC 3.1.3.74). Catalysed by pyridoxal phosphatase: 118824690; pyridoxal phosphate phosphatase PHOSPHO2: phospho2.

Name of this pathway: Vitamin B6 metabolism - Colossoma macropomum (tambaqui)
KEGG pathway cmao00750
Class: Metabolism > Metabolism of cofactors and vitamins
